Pentose phosphate pathway in Alkalihalophilus pseudofirmus OF4

Genome GCF_000005825.2 (Bacilli); 5 of 8 orthologous groups present.

- Pgl, 6-phosphogluconolactonase (COG0363; EC 3.1.1.31): BPOF4_RS10190 (WP_012959075.1, 245 aa)
- Rpe, Ribulose-5-phosphate 3-epimerase (COG0036; EC 5.1.3.1): BPOF4_RS11940 (WP_012959435.1, 215 aa)
- RpiB, Ribose 5-phosphate isomerase B (COG0698; EC 5.3.1.6): BPOF4_RS17645 (WP_012960599.1, 148 aa), BPOF4_RS18180 (WP_012960715.1, 145 aa)
- TktA, Transketolase (COG0021; EC 2.2.1.1): BPOF4_RS11200 (WP_012959286.1, 665 aa)
- TalB, Transaldolase (COG0176; EC 2.2.1.2): BPOF4_RS18265 (WP_012960732.1, 212 aa)
Not found in this genome: Zwf (COG0364), Gnd (COG0362), RpiA (COG0120)
